MapMan bin: Cell cycle organisation > DNA replication > initiation > MCM8-9 auxiliary complex > component MCM9
Species: Zea mays
Database: MapMan bin assignment (PLAZA 5.0)
Identifier: 13.2.2.2.2
Parent bin: Cell cycle organisation > DNA replication > initiation > MCM8-9 auxiliary complex

Genes assigned to this bin (1):
- LOC103631348 (probable DNA helicase MCM9)
